7,8-dihydroneopterin triphosphate biosynthesis in Candidatus Planktophila vernalis

Class: Cofactor biosynthesis. Proteins placed by automatic annotation (unreviewed entries).

Sub-pathway: 7,8-dihydroneopterin triphosphate from GTP
Step 1 of 1: GTP cyclohydrolase I (EC 3.5.4.16). Genes: folE (A7sIIA15_00500, A0A249KRM3)
  GTP + H2O = 7,8-dihydroneopterin 3'-triphosphate + formate + H(+) [RHEA:17473]
